SELPLG
Organism: Bos taurus

Ligands in cell-cell communication lists:
1. VSIR: listed by ConnectomeDB2025; inferred from the human pair; PMID 31645726